coumarins biosynthesis (engineered) in Chlorella ohadii
Subsystem of Chlorella Ohadii GEM (fayazsoleymani/c_ohadii_GEM), a genome-scale metabolic model of Chlorella ohadii. It holds 3 reactions and 5 genes.

1. caffeoyl-CoA O-methyltransferase;caffeoyl-CoA-O-methyltransferase;caffeoyl-CoA 3-O-methyltransferase;caffeoyl-CoA 3-O methyltransferase, EC 2.1.1.104
   (E)-caffeoyl-CoA + S-adenosyl-L-methionine => S-adenosyl-L-homocysteine + feruloyl-CoA + H+  (cytoplasm)
   Genes: KAI7843197.1

2. 4-coumarate coenzyme A ligase;4-coumarate:CoA ligase;4-coumarate-CoA ligase;4-coumaroyl-CoA synthetase;4-coumarate--CoA ligase_peroxisome, EC 6.2.1.12
   ATP + CoA + 4-coumarate => AMP + diphosphate + (E)-4-coumaroyl-CoA  (peroxisome)
   Genes: KAI7846029.1 or KAI7840018.1 or KAI7843602.1 or KAI7843215.1

3. trans-caffeate--CoA ligase;trans-caffeate coenzyme A ligase;trans-caffeate:CoA ligase;caffeate-CoA ligase;caffeoyl-CoA synthetase_lysosomeVacuole, EC 6.2.1.12
   ATP + CoA + trans-caffeate => AMP + diphosphate + (E)-caffeoyl-CoA  (lysosomeVacuole)
   Genes: KAI7846029.1 or KAI7840018.1 or KAI7843602.1 or KAI7843215.1